Organism: Trichloromonas acetexigens. Proteins placed by automatic annotation (unreviewed entries).

Other members. Genes: acpP (FL622_08555, A0A550JF61), acpP (FL622_05420, A0A550JHD0)

Pathway: KDO(2)-lipid A biosynthesis (glycolipid biosynthesis) in Trichloromonas acetexigens.
